One subsystem of AGORA2 Erysipelatoclostridium ramosum ERR1203924, a genome-scale metabolic model of Erysipelatoclostridium ramosum ERR1203924, version 2.01: 8 reactions and 7 genes.

1. Beta-2-1 fructan degradation, extracellular, EC 3.2.1.65
   2 Water + Kestose (2 fru, 1 glc inulin-type fructo-oligosaccharide) => 2 D-Fructose + D-glucose  (extracellular space)

2. Beta-2-1 fructan degradation, extracellular, EC 3.2.1.65
   4 Water + Kestopentaose (4 fru, 1 glc inulin-type fructo-oligosaccharide) => 4 D-Fructose + D-glucose  (extracellular space)

3. Beta-2-1 fructan degradation, extracellular, EC 3.2.1.65
   3 Water + Kestotetraose (3 fru, 1 glc inulin-type fructo-oligosaccharide) => 3 D-Fructose + D-glucose  (extracellular space)

4. a-galactosidase (stachyose), EC 3.2.1.22
   Water + Stachyose <=> D-Galactose + Raffinose  (cytosol)
   Genes: ERR1203924.contigs.RAST.CDS.2684 or ERR1203924.contigs.RAST.CDS.2685 or ERR1203924.contigs.RAST.CDS.1406 or ERR1203924.contigs.RAST.CDS.1791

5. Raffinose galactohydrolase, EC 3.2.1.22
   Water + Raffinose => D-Galactose + Sucrose  (cytosol)
   Genes: ERR1203924.contigs.RAST.CDS.2684 or ERR1203924.contigs.RAST.CDS.1791 or ERR1203924.contigs.RAST.CDS.2685 or ERR1203924.contigs.RAST.CDS.1406

6. sucrose hydrolyzing enzyme, EC 3.2.1.26
   Water + Sucrose => D-Fructose + D-glucose  (cytosol)
   Genes: ERR1203924.contigs.RAST.CDS.2608

7. raffinose hydrolyzing enzyme, EC 3.2.1.26
   Water + Raffinose => D-Fructose + Melibiose  (cytosol)
   Genes: ERR1203924.contigs.RAST.CDS.1078 or ERR1203924.contigs.RAST.CDS.689

8. a-galactosidase (melibiose), EC 3.2.1.22
   Water + Melibiose => D-Galactose + D-glucose  (cytosol)
   Genes: ERR1203924.contigs.RAST.CDS.2684 or ERR1203924.contigs.RAST.CDS.1791 or ERR1203924.contigs.RAST.CDS.2685 or ERR1203924.contigs.RAST.CDS.1406

Genes: ERR1203924.contigs.RAST.CDS.2684, ERR1203924.contigs.RAST.CDS.1791, ERR1203924.contigs.RAST.CDS.2685, ERR1203924.contigs.RAST.CDS.1406, ERR1203924.contigs.RAST.CDS.1078, ERR1203924.contigs.RAST.CDS.689, ERR1203924.contigs.RAST.CDS.2608

Subsystem: Plant polysaccharide degradation